Aminobenzoate degradation - Sulfurisphaera javensis
KEGG pathway sjv00627
Organism: Sulfurisphaera javensis (Prokaryotes > Archaea > Thermoproteota > Sulfurisphaera)
Genes are placed on KEGG's reference pathway by orthology. The organism may not use every step.
Only part of this genome's gene assignments is listed here.
Class: Metabolism > Xenobiotics biodegradation and metabolism

## Reactions
Benzoyl phosphate => Benzoate. Benzoyl phosphate + H2O <=> Benzoate + Orthophosphate (R01421, EC 3.6.1.7). Catalysed by acylphosphatase: SJAV_22350.
Crotonoyl-CoA => (S)-3-Hydroxybutanoyl-CoA. (S)-3-Hydroxybutanoyl-CoA <=> Crotonoyl-CoA + H2O (R03026, EC 4.2.1.17). Catalysed by enoyl-CoA hydratase: SJAV_07870.
